Pathway: Glycosphingolipid biosynthesis - globo and isoglobo series - Pyricularia pennisetigena
KEGG pathway ppei00603
Organism: Pyricularia pennisetigena (Eukaryotes > Fungi > Ascomycetes > Sordariomycetes)
The steps and any description are KEGG's general ones. This genome's genes are matched to them by orthology.
Class: Metabolism > Glycan biosynthesis and metabolism

## Reactions
Globotriaosylceramide => Lactosylceramide. H2O + Globotriaosylceramide <=> D-Galactose + Lactosylceramide (R05961, EC 3.2.1.22). Catalysed by alpha-galactosidase: PpBr36_00001, PpBr36_00328, PpBr36_05103, PpBr36_10213.
Globoside => Globotriaosylceramide. H2O + Globoside <=> N-Acetyl-D-galactosamine + Globotriaosylceramide (R05963, EC 3.2.1.52). Catalysed by hexosaminidase: PpBr36_01558, PpBr36_02582, PpBr36_07694.
